AGORA2 Enterobacter mori LMG 25706, a genome-scale metabolic model of Enterobacter mori LMG 25706: subsystems with one or two reactions

1. Salicylate hydroxylase (EC 1.14.13.1)
   1-Hydroxy-2-naphthoate + 2 H+ + NADH + O2 -> 1,2-Naphthalenediol + CO2 + H2O + NAD+  (cytosol)
   Genes: ENTMO_RS0108765
2. salicylate,NADH:oxygen oxidoreductase (1-hydroxylating, decarboxylating), EC 1.14.13.1
   H+ + NADH + O2 + Salicylic acid, o-Hydroxybenzoic acid -> Catechol + CO2 + H2O + NAD+  (cytosol)
   Genes: ENTMO_RS0108765
Subsystem: Polycyclic aromatic hydrocarbon degradation

1. 3-Hydroxypropionyl-CoA hydro-lyase
   3-hydroxypropanoyl-CoA(4-) <-> H2O + acryloyl-CoA(4-)  (cytosol)
   Genes: ENTMO_RS0123065 or ENTMO_RS0116345
Subsystem: Carbon fixation pathways in prokaryotes

1. 4-Nitrophenyl phosphate phosphohydrolase, EC 3.1.3.1, 3.1.3.2, 3.1.3.41
   4-nitrophenyl phosphate(2-) + H2O -> H+ + phosphate + 4-Hydroxynitrobenzene, p-Nitrophenol  (cytosol)
   Genes: ENTMO_RS0105660
2. Acylamide aminohydrolase, EC 3.5.1.4
   Benzamide + H2O -> benzoate + Ammonium  (cytosol)
   Genes: ENTMO_RS0105300 or ENTMO_RS0106990
Subsystem: Aminobenzoate degradation

1. Benzamide diffusion extracellular to periplasm
   Benzamide [extracellular space] <-> Benzamide [periplasm]
Subsystem: Transport, extracellular

1. isochorismatase, EC 3.3.2.1
   H2O + Isochorismate -> 2,3-Dihydro-2,3-dihydroxybenzoate + Pyruvate  (cytosol)
   Genes: ENTMO_RS0106785 or (ENTMO_RS0105615 or ENTMO_RS0111555)
2. 2,3-dihydro-2,3-dihydroxybenzoate dehydrogenase, EC 1.3.1.28
   2,3-Dihydro-2,3-dihydroxybenzoate + NAD+ <-> 2,3-Dihydroxybenzoate + H+ + NADH  (cytosol)
   Genes: ENTMO_RS0106790
Subsystem: Biosynthesis of siderophore group nonribosomal peptides

1. Glucose-1-Phosphate Thymidylyltransferase, EC 2.7.7.24
   dTTP + D-Glucose 1-phosphate + H+ -> dTDP-glucose(2-) + Diphosphate  (cytosol)
   Genes: ENTMO_RS0113965
2. DTDPglucose 4, 6-Dehydratase, EC 4.2.1.46
   dTDP-glucose(2-) -> dTDP-4-dehydro-6-deoxy-alpha-D-glucose(2-) + H2O  (cytosol)
   Genes: ENTMO_RS0113960 or ENTMO_RS0113975
Subsystem: Nucleotide sugar metabolism

1. B-galactosidase (Lactulose)
   H2O + Lactulose -> D-Fructose + D-Galactose  (cytosol)
   Genes: 980518.3.1661_16.peg
Subsystem: Heparan sulfate degradation

1. glutamyl-tRNA reductase, EC 1.2.1.70
   L-Glutamyl-tRNA(Glu) + H+ + NADPH -> L-Glutamate 1-semialdehyde + NADP+ + tRNA (Glu)  (cytosol)
   Genes: ENTMO_RS0115705
2. Glutamyl-tRNA synthetase, EC 6.1.1.17
   ATP + L-glutamate + tRNA (Glu) -> AMP + L-Glutamyl-tRNA(Glu) + Diphosphate  (cytosol)
   Genes: ENTMO_RS0117405 or ENTMO_RS0100585
Subsystem: tRNA Charging

1. Carboxylic Acid Dissociation, EC 4.2.1.1
   CO2 + H2O <-> H+ + Bicarbonate  (cytosol)
   Genes: ENTMO_RS0110550 or ENTMO_RS0121875 or ENTMO_RS0102330
Subsystem: Miscellaneous

1. Isopentenyl-Diphosphate D-Isomerase, EC 5.3.3.2
   Isopentenyl diphosphate <-> Dimethylallyl diphosphate  (cytosol)
   Genes: ENTMO_RS0119840
Subsystem: Squalene and cholesterol synthesis

1. nitric oxide dioxygenase, EC 1.14.12.17
   NADH + 2 Nitric oxide + 2 O2 -> H+ + NAD+ + 2 Nitrate  (cytosol)
   Genes: ENTMO_RS0118010
2. nitric oxide dioxygenase, EC 1.14.12.17
   NADPH + 2 Nitric oxide + 2 O2 -> H+ + NADP+ + 2 Nitrate  (cytosol)
   Genes: ENTMO_RS0118010
Subsystem: Nitrogen metabolism

1. Inorganic Diphosphatase, EC 3.6.1.1
   H2O + Diphosphate -> H+ + 2 phosphate  (cytosol)
   Genes: ENTMO_RS0103800
Subsystem: Oxidative phosphorylation

1. RE1944, EC 2.3.1.65
   ATP + Lipoate <-> lipoyl-AMP(1-) + Diphosphate  (cytosol)
   Genes: ENTMO_RS0102950 or ENTMO_RS0102955
Subsystem: Lipoate metabolism

1. Selenophosphate Synthase, EC 2.7.9.3
   ATP + H2O + Selenide -> AMP + phosphate + Selenophosphate  (cytosol)
   Genes: ENTMO_RS0110000
Subsystem: Selenoamino acid metabolism